Pathway: Sulfur metabolism - Entamoeba histolytica
KEGG pathway ehi00920
Organism: Entamoeba histolytica (Eukaryotes > Protists > Amoebozoa > Entamoeba)
Projected from a reference pathway through KEGG orthologs, so not all of it need apply to this organism.
Class: Metabolism > Energy metabolism

Sulfur is an essential element for life and the metabolism of organic sulfur compounds plays an important role in the global sulfur cycle. Sulfur occurs in various oxidation states ranging from +6 in sulfate to -2 in sulfide (H2S). Sulfate reduction can occur in both an energy consuming assimilatory pathway and an energy producing dissimilatory pathway. The assimilatory pathway, which is found in a wide range of organisms, produces reduced sulfur compounds for the biosynthesis of S-containing amino acids and does not lead to direct excretion of sulfide. In the dissimilatory pathway, which is restricted to obligatory anaerobic bacterial and archaeal lineages, sulfate (or sulfur) is the terminal electron acceptor of the respiratory chain producing large quantities of inorganic sulfide. Both pathways start from the activation of sulfate by reaction with ATP to form adenylyl sulfate (APS). In the assimilatory pathway APS is converted to 3'-phosphoadenylyl sulfate (PAPS) and then reduced to sulfite, and sulfite is further reduced to sulfide by the assimilatory sulfite reductase. In the dissimilatory pathway APS is directly reduced to sulfite, and sulfite is further reduced to sulfide by the dissimilatory sulfite reductase. The capacity for oxidation of sulfur is quite widespread among bacteria and archaea, comprising phototrophs and chemolithoautotrophs. The SOX (sulfur-oxidation) system is a well-known sulfur oxidation pathway and is found in both photosynthetic and non-photosynthetic sulfur-oxidizing bacteria. Green sulfur bacteria and purple sulfur bacteria carry out anoxygenic photosynthesis with reduced sulfur compounds such as sulfide and elemental sulfur, as well as thiosulfate (in some species with the SOX system), as the electron donor for photoautotrophic growth. In some chemolithoautotrophic sulfur oxidizers (such as Thiobacillus denitrificans), it has been suggested that dissimilatory sulfur reduction enzymes operate in the reverse direction, forming a sulfur oxidation pathway from sulfite to APS and then to sulfate.

Cysteine biosynthesis, serine => cysteine (module M00021, complete in this genome)
(1) L-Serine => O-Acetyl-L-serine. L-Serine + Acetyl-CoA <=> O-Acetyl-L-serine + CoA (R00586, EC 2.3.1.30). Catalysed by serine O-acetyltransferase: 253.t00006 (EHI_021570), 13.t00033 (EHI_153430).
(2) O-Acetyl-L-serine + Hydrogen sulfide => L-Cysteine. O-Acetyl-L-serine + Hydrogen sulfide <=> L-Cysteine + Acetate (R00897, EC 2.5.1.47). Catalysed by cysteine synthase: 487.t00002 (EHI_160930), 89.t00017 (EHI_060340), 189.t00001 (EHI_024230).

Further reactions
Sulfate <=> Adenylyl sulfate. ATP + Sulfate <=> Diphosphate + Adenylyl sulfate (R00529, EC 2.7.7.4). Catalysed by sulfate adenylyltransferase: 79.t00002 (EHI_197160).
3'-Phosphoadenylyl sulfate => Adenylyl sulfate. 3'-Phosphoadenylyl sulfate + H2O <=> Adenylyl sulfate + Orthophosphate (R00508, EC 3.1.3.7). Catalysed by 3'(2'), 5'-bisphosphate nucleotidase: 26.t00063 (EHI_179820), 139.t00015 (EHI_193350).
O-Succinyl-L-homoserine + Hydrogen sulfide => Succinate + L-Homocysteine. O-Succinyl-L-homoserine + Hydrogen sulfide <=> L-Homocysteine + Succinate (R01288, EC 2.5.1.48). Catalysed by cystathionine gamma-synthase: 389.t00003 (EHI_142250), 132.t00018 (EHI_144610).

Compounds on the reference map, across all species
Acetate; Succinate; 3'-Phosphoadenylyl sulfate; Adenosine 3',5'-bisphosphate; Sulfate; L-Serine; Acetaldehyde; Sulfur; Sulfite; L-Cysteine; L-Homocysteine; Adenylyl sulfate; Taurine; L-Homoserine; Hydrogen sulfide; Thiosulfate; Methanethiol; Dimethyl sulfide; O-Acetyl-L-serine; O-Succinyl-L-homoserine; Trithionate; Tetrathionate; 2-(Methylthio)ethanesulfonate; S,S-Dimethyl-beta-propiothetin; 3-(Methylthio)propanoate; Dimethyl sulfone; Dimethyl sulfoxide; Methanesulfonic acid; Alkanesulfonate; S-Sulfanylglutathione; Polysulfide; 3-(Methylthio)propanoyl-CoA; 3-(Methylthio)acryloyl-CoA; Protein-trisulfide

Modules complete in this genome
Cysteine biosynthesis, serine => cysteine (M00021)

Related pathways
Glycine, serine and threonine metabolism; Cysteine and methionine metabolism
